Organism: Cynara cardunculus var. scolymus

Inferred computationally, by protein orthology, from the curated rice pathway; names of forms and residue numbers follow that pathway's proteins.

Steps:

(1) 2-hydroxyformononetin+NADPH->(-)-vestitone+NADP+
Equation: 2-hydroxyformononetin + NADPH + H+ => (-)-vestitone + NADP+
Location: cytosol
Catalysed by: Homologues of isoflavone reductase homolog IRL (LOC_OS01G01650.1), 2'-hydroxyisoflavone reductase activity (EC 1.3.1.45)
Where:
  Homologues of isoflavone reductase homolog IRL (LOC_OS01G01650.1) = any of Ccrd_023370, Ccrd_019727, Ccrd_005595

Participating genes (3): Ccrd_005595, Ccrd_019727, Ccrd_023370

Pathway: Medicarpin biosynthesis
Plant Reactome R-CCD-1119453; GO: flavonoid phytoalexin biosynthetic process (GO:0009716)

Part of: Secondary metabolism